MapMan bin: Redox homeostasis > thiol-based redox regulation > peroxiredoxin activities > 1-Cys peroxiredoxin (1-CysPrx)
Species: Trifolium pratense
Database: MapMan bin assignment (PLAZA 5.0)
Identifier: 10.4.2.3
Parent bin: Redox homeostasis > thiol-based redox regulation > peroxiredoxin activities

Genes assigned to this bin (1):
- TPR.G31247
